# Glutathione metabolism - Rhizobium sophoriradicis CC511
KEGG pathway rsop00480
Organism: Rhizobium sophoriradicis CC511 (Prokaryotes > Bacteria > Alphaproteobacteria > Hyphomicrobiales)
The steps and any description are KEGG's general ones. This genome's genes are matched to them by orthology.
Only part of this genome's gene assignments is listed here.
Class: Metabolism > Metabolism of other amino acids

## Reactions
* gamma-L-Glutamyl-L-cysteine => Glutathione. ATP + gamma-L-Glutamyl-L-cysteine + Glycine <=> ADP + Orthophosphate + Glutathione (R00497, EC 6.3.2.3). Catalysed by glutathione synthase: gshB (N2597_21830).
* NADPH + Glutathione disulfide => NADP+ + Glutathione. 2 Glutathione + NADP+ <=> Glutathione disulfide + NADPH + H+ (R00115, EC 1.8.1.7). Catalysed by glutathione reductase (NADPH): gor (N2597_10515).
* Glutathione => Cys-Gly + L-Glutamate. Glutathione + H2O <=> Cys-Gly + L-Glutamate (R00494, EC 3.4.19.13). Catalysed by gamma-glutamyltranspeptidase / glutathione hydrolase: ggt (N2597_09345), ggt (N2597_17105).
* Cys-Gly => Glycine + L-Cysteine. Cys-Gly + H2O <=> L-Cysteine + Glycine (R00899, EC 3.4.11.2). Catalysed by aminopeptidase N: pepN (N2597_05075).
* Glutathione + L-Amino acid => (5-L-Glutamyl)-L-amino acid + Cys-Gly. Glutathione + L-Amino acid <=> Cys-Gly + (5-L-Glutamyl)-L-amino acid (R01262, EC 2.3.2.2). Catalysed by gamma-glutamyltranspeptidase / glutathione hydrolase: ggt.
* R-S-Glutathione => R-S-Cysteinylglycine + L-Glutamate. R-S-Glutathione + H2O <=> R-S-Cysteinylglycine + L-Glutamate (R03916, EC 2.3.2.2). Catalysed by gamma-glutamyltranspeptidase / glutathione hydrolase: ggt.
* R-S-Cysteinylglycine => S-Substituted L-cysteine + Glycine. R-S-Cysteinylglycine + H2O <=> S-Substituted L-cysteine + Glycine (R04951, EC 3.4.11.2). Catalysed by aminopeptidase N: pepN.
* NADP+ => NADPH. Isocitrate + NADP+ <=> 2-Oxoglutarate + CO2 + NADPH + H+ (R00267, EC 1.1.1.42). Catalysed by isocitrate dehydrogenase: N2597_10265.
* NADP+ => NADPH. 6-Phospho-D-gluconate + NADP+ <=> D-Ribulose 5-phosphate + CO2 + NADPH + H+ (R01528, EC 1.1.1.44). Catalysed by 6-phosphogluconate dehydrogenase: gndA (N2597_10995), gnd (N2597_16795).
* NADP+ => NADPH. beta-D-Glucose 6-phosphate + NADP+ <=> D-Glucono-1,5-lactone 6-phosphate + NADPH + H+ (R02736, EC 1.1.1.363, 1.1.1.49). Catalysed by glucose-6-phosphate 1-dehydrogenase: zwf (N2597_01695), zwf (N2597_04425).
* L-Ornithine => Putrescine. L-Ornithine <=> Putrescine + CO2 (R00670, EC 4.1.1.17). Catalysed by ornithine decarboxylase: odc2 (N2597_17660).
